Polyunsaturated fatty acid biosynthesis in Grantiella picta

Class: Lipid metabolism. Proteins placed by automatic annotation (unreviewed entries).

Other members. Genes: Fads2 (GRAPIC_R01965, A0A7K6DZV3)
